Organism: Homo sapiens
Evidence: text mining, prediction, high-throughput screens or automatic expansion of pathway diagrams; not curated as such by hand

Text-mined or predicted regulation:
1. Transcription factors without a cited paper, each regulates transcription of [this gene product]: CTCF, EGR1, ETS1, FOXA1, HNF4A, MITF, RUNX1, SOX2, STAT1, TFAP2C [PAZAR, DoRothEA confidence D]; KMT2A [ReMap, DoRothEA confidence D]

Intercellular roles and location: intracellular, transmembrane

Target: DIPK1C
Identifier: Q0P6D2
Protein name: Divergent protein kinase domain 1C